Gut microbiome atlas model msp_1841: Glyoxylate and dicarboxylate metabolism
Organism: unclassified Alistipes (metagenomic species pangenome msp_1841)
9 reactions.
The model file names no subsystems; reactions are grouped by the subsystem or pathway that their identifiers have in BiGG, VMH, KEGG or MetaCyc, so a group may be only a fragment of its pathway.

1. 4-Hydroxy-2-oxoglutarate glyoxylate-lyase, EC 4.1.3.16, 4.1.1.3, 4.1.2.14
   4-Hydroxy-2-oxoglutarate => Pyruvate + Glyoxalate  (cytosol)

2. Glycolate:NAD+ oxidoreductase, EC 1.1.1.26, 1.1.1.29
   NADH + Glyoxalate + H+ => NAD + Glycolate  (cytosol)

3. (S)-2-Hydroxy-acid:oxygen 2-oxidoreductase, EC 1.1.3.15
   O2 + Glycolate => H2O2 + Glyoxalate  (cytosol)

4. Formate:NAD+ oxidoreductase, EC 1.2.1.2
   NAD + Formate => NADH + CO2  (cytosol)

5. glycine synthase, EC 2.1.2.10
   NAD + Glycine + Tetrahydrofolate <=> NADH + CO2 + NH3 + 5-10-Methylenetetrahydrofolate  (cytosol)

6. 2-Phosphoglycolate phosphohydrolase, EC 3.1.3.18
   H2O + 2-Phosphoglycolate => Phosphate + H+ + Glycolate  (cytosol)

7. Glycol:NAD+ oxidoreductase, EC 1.1.1.77
   NAD + 1,2-Ethanediol <=> NADH + H+ + Glycolaldehyde  (cytosol)

8. glycolaldehyde:NAD+ oxidoreductase, EC 1.2.1.21
   H2O + NAD + Glycolaldehyde => NADH + 2 H+ + Glycolate  (cytosol)

9. L-Glutamate:ferredoxin oxidoreductase (transaminating), EC 1.4.7.1
   2-Oxoglutarate + L-Glutamine + 2 H+ + 2 Reducedferredoxin => 2 L-Glutamate + 2 Oxidizedferredoxin  (cytosol)